One subsystem of EMBL GEMs Rugamonas rubra ATCC 43154, a genome-scale metabolic model of Rugamonas rubra ATCC 43154: 168 reactions and 21 genes.
The model file names no subsystems; reactions are grouped by the subsystem or pathway that their identifiers have in BiGG, VMH, KEGG or MetaCyc, so a group may be only a fragment of its pathway.

1. Acyl-(acyl carrier protein):phosphate acyltransferase (C12:0)
   Dodecanoyl-ACP (n-C12:0ACP) + H+ + Phosphate => Acyl carrier protein + Dodecanoly-phosphate (n-C12:0)  (cytosol)
   Genes: WP_093387024.1 or (WP_008449912.1 and WP_093387024.1)

2. Acyl-phosphate:glycerol-3-phosphate acyltransferase (C12:0)
   Dodecanoly-phosphate (n-C12:0) + Glycerol 3-phosphate => 1-dodecanoyl-sn-glycerol 3-phosphate + H+ + Phosphate  (cytosol)
   Genes: WP_093382856.1

3. 1-tetradecanoyl-sn-glycerol 3-phosphate O-acyltransferase (n-C12:0), EC 2.3.1.51
   1-dodecanoyl-sn-glycerol 3-phosphate + Dodecanoyl-ACP (n-C12:0ACP) => Acyl carrier protein + 1,2-didodecanoyl-sn-glycerol 3-phosphate  (cytosol)
   Genes: WP_093382708.1

4. CDP-diacylglycerol synthetase (n-C12:0), EC 2.7.7.41
   CTP + H+ + 1,2-didodecanoyl-sn-glycerol 3-phosphate => CDP-1,2-didodecanoylglycerol + Diphosphate  (cytosol)
   Genes: WP_093383658.1

5. Phosphatidylglycerol synthase (n-C12:0), EC 2.7.8.5
   CDP-1,2-didodecanoylglycerol + Glycerol 3-phosphate => CMP + H+ + Phosphatidylglycerophosphate (didodecanoyl, n-C12:0)  (cytosol)
   Genes: WP_093386980.1

6. Phosphatidylserine syntase (n-C12:0), EC 2.7.8.8
   CDP-1,2-didodecanoylglycerol + L-Serine => CMP + H+ + Phosphatidylserine (didodecanoyl, n-C12:0)  (cytosol)
   Genes: WP_093389537.1 or WP_093391251.1

7. Phosphatidylserine decarboxylase (n-C12:0), EC 4.1.1.65
   H+ + Phosphatidylserine (didodecanoyl, n-C12:0) => CO2 + Phosphatidylethanolamine (didodecanoyl, n-C12:0)  (cytosol)
   Genes: WP_093389834.1

8. Phosphatidate phosphatase (n-C12:0)
   H2O + 1,2-didodecanoyl-sn-glycerol 3-phosphate => 1,2-Diacyl-sn-glycerol (didodecanoyl, n-C12:0) + Phosphate  (cytosol)

9. Diacylglycerol kinase (n-C12:0)
   1,2-Diacyl-sn-glycerol (didodecanoyl, n-C12:0) + ATP => ADP + H+ + 1,2-didodecanoyl-sn-glycerol 3-phosphate  (cytosol)
   Genes: WP_093384702.1

10. Acylphosphatase (C12:0)
   Dodecanoly-phosphate (n-C12:0) + H2O => Dodecanoate (n-C12:0) + 2 H+ + Phosphate  (cytosol)
   Genes: WP_093387301.1

11. 2-acyl-glycerophospho-ethanolamine acyltransferase (n-C12:0)
   2-Acyl-sn-glycero-3-phosphoethanolamine (n-C12:0) + ATP + Dodecanoate (n-C12:0) => AMP + Phosphatidylethanolamine (didodecanoyl, n-C12:0) + Diphosphate  (cytosol)
   Genes: WP_093387968.1

12. 2-acyl-glycerophospho-glycerol acyltransferase (n-C12:0)
   2-Acyl-sn-glycero-3-phosphoglycerol (n-C12:0) + ATP + Dodecanoate (n-C12:0) => AMP + Phosphatidylglycerol (didodecanoyl, n-C12:0) + Diphosphate  (cytosol)
   Genes: WP_093387968.1

13. Acyl-(acyl carrier protein):phosphate acyltransferase (C14:0)
   H+ + Myristoyl-ACP (n-C14:0ACP) + Phosphate => Acyl carrier protein + Tetradecanoyl-phosphate (n-C14:0)  (cytosol)
   Genes: WP_093387024.1 or (WP_008449912.1 and WP_093387024.1)

14. Acyl-phosphate:glycerol-3-phosphate acyltransferase (C14:0)
   Glycerol 3-phosphate + Tetradecanoyl-phosphate (n-C14:0) => 1-tetradecanoyl-sn-glycerol 3-phosphate + H+ + Phosphate  (cytosol)
   Genes: WP_093382856.1

15. 1-tetradecanoyl-sn-glycerol 3-phosphate O-acyltransferase (n-C14:0), EC 2.3.1.51
   1-tetradecanoyl-sn-glycerol 3-phosphate + Myristoyl-ACP (n-C14:0ACP) => Acyl carrier protein + 1,2-ditetradecanoyl-sn-glycerol 3-phosphate  (cytosol)
   Genes: WP_093382708.1

16. CDP-diacylglycerol synthetase (n-C14:0), EC 2.7.7.41
   CTP + H+ + 1,2-ditetradecanoyl-sn-glycerol 3-phosphate => CDP-1,2-ditetradecanoylglycerol + Diphosphate  (cytosol)

17. Phosphatidylglycerol synthase (n-C14:0)
   CDP-1,2-ditetradecanoylglycerol + Glycerol 3-phosphate => CMP + H+ + Phosphatidylglycerophosphate (ditetradecanoyl, n-C14:0)  (cytosol)
   Genes: WP_093386980.1

18. Phosphatidylserine syntase (n-C14:0)
   CDP-1,2-ditetradecanoylglycerol + L-Serine => CMP + H+ + Phosphatidylserine (ditetradecanoyl, n-C14:0)  (cytosol)
   Genes: WP_093391251.1

19. Phosphatidylserine decarboxylase (n-C14:0)
   H+ + Phosphatidylserine (ditetradecanoyl, n-C14:0) => CO2 + Phosphatidylethanolamine (ditetradecanoyl, n-C14:0)  (cytosol)
   Genes: WP_093389834.1

20. Phosphatidate phosphatase (n-C14:0)
   H2O + 1,2-ditetradecanoyl-sn-glycerol 3-phosphate => 1,2-Diacyl-sn-glycerol (ditetradecanoyl, n-C14:0) + Phosphate  (cytosol)

21. Diacylglycerol kinase (n-C14:0)
   1,2-Diacyl-sn-glycerol (ditetradecanoyl, n-C14:0) + ATP => ADP + H+ + 1,2-ditetradecanoyl-sn-glycerol 3-phosphate  (cytosol)
   Genes: WP_093384702.1

22. Acylphosphatase (C14:0)
   H2O + Tetradecanoyl-phosphate (n-C14:0) => 2 H+ + Phosphate + Tetradecanoate (n-C14:0)  (cytosol)
   Genes: WP_093387301.1

23. 2-acyl-glycerophospho-ethanolamine acyltransferase (n-C14:0)
   2-Acyl-sn-glycero-3-phosphoethanolamine (n-C14:0) + ATP + Tetradecanoate (n-C14:0) => AMP + Phosphatidylethanolamine (ditetradecanoyl, n-C14:0) + Diphosphate  (cytosol)
   Genes: WP_093387968.1

24. 2-acyl-glycerophospho-glycerol acyltransferase (n-C14:0)
   2-Acyl-sn-glycero-3-phosphoglycerol (n-C14:0) + ATP + Tetradecanoate (n-C14:0) => AMP + Phosphatidylglycerol (ditetradecanoyl, n-C14:0) + Diphosphate  (cytosol)
   Genes: WP_093387968.1

25. Acyl-(acyl carrier protein):phosphate acyltransferase (C14:1)
   H+ + Phosphate + Cis-tetradec-7-enoyl-[acyl-carrier protein] (n-C14:1) => Acyl carrier protein + Tetradecanoyl-phosphate (n-C14:1)  (cytosol)
   Genes: WP_093387024.1 or (WP_008449912.1 and WP_093387024.1)

26. Acyl-phosphate:glycerol-3-phosphate acyltransferase (C14:1)
   Glycerol 3-phosphate + Tetradecanoyl-phosphate (n-C14:1) => 1-tetradec-7-enoyl-sn-glycerol 3-phosphate + H+ + Phosphate  (cytosol)
   Genes: WP_093382856.1

27. 1-tetradec-7-enoyl-sn-glycerol 3-phosphate O-acyltransferase (n-C14:1), EC 2.3.1.51
   1-tetradec-7-enoyl-sn-glycerol 3-phosphate + Cis-tetradec-7-enoyl-[acyl-carrier protein] (n-C14:1) => Acyl carrier protein + 1,2-ditetradec-7-enoyl-sn-glycerol 3-phosphate  (cytosol)
   Genes: WP_093382708.1

28. CDP-diacylglycerol synthetase (n-C14:1), EC 2.7.7.41
   CTP + H+ + 1,2-ditetradec-7-enoyl-sn-glycerol 3-phosphate => CDP-1,2-ditetradec-7-enoylglycerol + Diphosphate  (cytosol)

29. Phosphatidylglycerol synthase (n-C14:1)
   CDP-1,2-ditetradec-7-enoylglycerol + Glycerol 3-phosphate => CMP + H+ + Phosphatidylglycerophosphate (ditetradec-7-enoyl, n-C14:1)  (cytosol)
   Genes: WP_093386980.1

30. Phosphatidylserine syntase (n-C14:1)
   CDP-1,2-ditetradec-7-enoylglycerol + L-Serine => CMP + H+ + Phosphatidylserine (ditetradec-7-enoyl, n-C14:1)  (cytosol)
   Genes: WP_093391251.1

31. Phosphatidylserine decarboxylase (n-C14:1)
   H+ + Phosphatidylserine (ditetradec-7-enoyl, n-C14:1) => CO2 + Phosphatidylethanolamine (ditetradec-7-enoyl, n-C14:1)  (cytosol)
   Genes: WP_093389834.1

32. Phosphatidate phosphatase (n-C14:1)
   H2O + 1,2-ditetradec-7-enoyl-sn-glycerol 3-phosphate => 1,2-Diacyl-sn-glycerol (ditetradec-7-enoyl, n-C14:1) + Phosphate  (cytosol)

33. Diacylglycerol kinase (n-C14:1)
   1,2-Diacyl-sn-glycerol (ditetradec-7-enoyl, n-C14:1) + ATP => ADP + H+ + 1,2-ditetradec-7-enoyl-sn-glycerol 3-phosphate  (cytosol)
   Genes: WP_093384702.1

34. Acylphosphatase (C14:1)
   H2O + Tetradecanoyl-phosphate (n-C14:1) => 2 H+ + Phosphate + Tetradecenoate (n-C14:1)  (cytosol)
   Genes: WP_093387301.1

35. 2-acyl-glycerophospho-ethanolamine acyltransferase (n-C14:1)
   2-Acyl-sn-glycero-3-phosphoethanolamine (n-C14:1) + ATP + Tetradecenoate (n-C14:1) => AMP + Phosphatidylethanolamine (ditetradec-7-enoyl, n-C14:1) + Diphosphate  (cytosol)
   Genes: WP_093387968.1

36. 2-acyl-glycerophospho-glycerol acyltransferase (n-C14:1)
   2-Acyl-sn-glycero-3-phosphoglycerol (n-C14:1) + ATP + Tetradecenoate (n-C14:1) => AMP + Phosphatidylglycerol (ditetradec-7-enoyl, n-C14:1) + Diphosphate  (cytosol)
   Genes: WP_093387968.1

37. Acyl-(acyl carrier protein):phosphate acyltransferase (C16:0)
   H+ + Palmitoyl-ACP (n-C16:0ACP) + Phosphate => Acyl carrier protein + Hexadecanoyl-phosphate (n-C16:0)  (cytosol)
   Genes: WP_093387024.1 or (WP_008449912.1 and WP_093387024.1)

38. Acyl-phosphate:glycerol-3-phosphate acyltransferase (C16:0)
   Glycerol 3-phosphate + Hexadecanoyl-phosphate (n-C16:0) => 1-hexadecanoyl-sn-glycerol 3-phosphate + H+ + Phosphate  (cytosol)
   Genes: WP_093382856.1

39. 1-hexadecanoyl-sn-glycerol 3-phosphate O-acyltransferase (n-C16:0), EC 2.3.1.51
   1-hexadecanoyl-sn-glycerol 3-phosphate + Palmitoyl-ACP (n-C16:0ACP) => Acyl carrier protein + 1,2-dihexadecanoyl-sn-glycerol 3-phosphate  (cytosol)
   Genes: WP_093382708.1 or WP_093387939.1

40. CDP-diacylglycerol synthetase (n-C16:0), EC 2.7.7.41
   CTP + H+ + 1,2-dihexadecanoyl-sn-glycerol 3-phosphate => CDP-1,2-dihexadecanoylglycerol + Diphosphate  (cytosol)
   Genes: WP_093383658.1

41. CDPPT160
   CDP-1,2-dihexadecanoylglycerol + Myo-Inositol => CMP + H+ + Phosphatidyl 1D myo inositol  (cytosol)

42. Phosphatidylglycerol synthase (n-C16:0), EC 2.7.8.5
   CDP-1,2-dihexadecanoylglycerol + Glycerol 3-phosphate => CMP + H+ + Phosphatidylglycerophosphate (dihexadecanoyl, n-C16:0)  (cytosol)
   Genes: WP_093386980.1

43. Phosphatidylserine syntase (n-C16:0), EC 2.7.8.8
   CDP-1,2-dihexadecanoylglycerol + L-Serine => CMP + H+ + Phosphatidylserine (dihexadecanoyl, n-C16:0)  (cytosol)
   Genes: WP_093389537.1 or WP_093391251.1

44. Phosphatidylserine decarboxylase (n-C16:0), EC 4.1.1.65
   H+ + Phosphatidylserine (dihexadecanoyl, n-C16:0) => CO2 + Phosphatidylethanolamine (dihexadecanoyl, n-C16:0)  (cytosol)
   Genes: WP_093389834.1

45. Phosphatidate phosphatase (n-C16:0), EC 3.1.3.4
   H2O + 1,2-dihexadecanoyl-sn-glycerol 3-phosphate => 1,2-Diacyl-sn-glycerol (dihexadecanoyl, n-C16:0) + Phosphate  (cytosol)
   Genes: WP_093389386.1

46. Diacylglycerol kinase (n-C16:0), EC 2.7.1.107
   1,2-Diacyl-sn-glycerol (dihexadecanoyl, n-C16:0) + ATP => ADP + H+ + 1,2-dihexadecanoyl-sn-glycerol 3-phosphate  (cytosol)
   Genes: WP_093384702.1

47. Acylphosphatase (C16:0)
   H2O + Hexadecanoyl-phosphate (n-C16:0) => 2 H+ + Hexadecanoate (n-C16:0) + Phosphate  (cytosol)
   Genes: WP_093387301.1

48. 2-acyl-glycerophospho-ethanolamine acyltransferase (n-C16:0), EC 2.3.1.40
   2-Acyl-sn-glycero-3-phosphoethanolamine (n-C16:0) + ATP + Hexadecanoate (n-C16:0) => AMP + Phosphatidylethanolamine (dihexadecanoyl, n-C16:0) + Diphosphate  (cytosol)
   Genes: WP_093387968.1

49. 2-acyl-glycerophospho-glycerol acyltransferase (n-C16:0)
   2-Acyl-sn-glycero-3-phosphoglycerol (n-C16:0) + ATP + Hexadecanoate (n-C16:0) => AMP + Phosphatidylglycerol (dihexadecanoyl, n-C16:0) + Diphosphate  (cytosol)
   Genes: WP_093387968.1

50. Acyl-(acyl carrier protein):phosphate acyltransferase (C16:1)
   H+ + Cis-hexadec-9-enoyl-[acyl-carrier protein] (n-C16:1) + Phosphate => Acyl carrier protein + Hexadecanoyl-phosphate (n-C16:1)  (cytosol)
   Genes: WP_093387024.1 or (WP_008449912.1 and WP_093387024.1)

51. Acyl-phosphate:glycerol-3-phosphate acyltransferase (C16:1)
   Glycerol 3-phosphate + Hexadecanoyl-phosphate (n-C16:1) => 1-hexadec-9-enoyl-sn-glycerol 3-phosphate + H+ + Phosphate  (cytosol)
   Genes: WP_093382856.1

52. 1-hexadec-7-enoyl-sn-glycerol 3-phosphate O-acyltransferase (n-C16:1), EC 2.3.1.51
   1-hexadec-9-enoyl-sn-glycerol 3-phosphate + Cis-hexadec-9-enoyl-[acyl-carrier protein] (n-C16:1) => Acyl carrier protein + 1,2-dihexadec-9-enoyl-sn-glycerol 3-phosphate  (cytosol)
   Genes: WP_093382708.1

53. CDP-diacylglycerol synthetase (n-C16:1), EC 2.7.7.41
   CTP + H+ + 1,2-dihexadec-9-enoyl-sn-glycerol 3-phosphate => CDP-1,2-dihexadec-9-enoylglycerol + Diphosphate  (cytosol)
   Genes: WP_093383658.1

54. Phosphatidylglycerol synthase (n-C16:1), EC 2.7.8.5
   CDP-1,2-dihexadec-9-enoylglycerol + Glycerol 3-phosphate => CMP + H+ + Phosphatidylglycerophosphate (dihexadec-9-enoyl, n-C16:1)  (cytosol)
   Genes: WP_093386980.1

55. Phosphatidylserine syntase (n-C16:1), EC 2.7.8.8
   CDP-1,2-dihexadec-9-enoylglycerol + L-Serine => CMP + H+ + Phosphatidylserine (dihexadec-9-enoyl, n-C16:1)  (cytosol)
   Genes: WP_093389537.1 or WP_093391251.1

56. Phosphatidylserine decarboxylase (n-C16:1), EC 4.1.1.65
   H+ + Phosphatidylserine (dihexadec-9-enoyl, n-C16:1) => CO2 + Phosphatidylethanolamine (dihexadec-9enoyl, n-C16:1)  (cytosol)
   Genes: WP_093389834.1

57. Acylphosphatase (C16:1)
   H2O + Hexadecanoyl-phosphate (n-C16:1) => 2 H+ + Hexadecenoate (n-C16:1) + Phosphate  (cytosol)
   Genes: WP_093387301.1

58. 2-acyl-glycerophospho-ethanolamine acyltransferase (n-C16:1)
   2-Acyl-sn-glycero-3-phosphoethanolamine (n-C16:1) + ATP + Hexadecenoate (n-C16:1) => AMP + Phosphatidylethanolamine (dihexadec-9enoyl, n-C16:1) + Diphosphate  (cytosol)
   Genes: WP_093387968.1

59. 2-acyl-glycerophospho-glycerol acyltransferase (n-C16:1)
   2-Acyl-sn-glycero-3-phosphoglycerol (n-C16:1) + ATP + Hexadecenoate (n-C16:1) => AMP + Phosphatidylglycerol (dihexadec-9-enoyl, n-C16:1) + Diphosphate  (cytosol)
   Genes: WP_093387968.1

60. Acyl-(acyl carrier protein):phosphate acyltransferase (C18:0)
   H+ + Octadecanoyl-ACP (n-C18:0ACP) + Phosphate => Acyl carrier protein + Octadecanoyl-phosphate (n-C18:0)  (cytosol)
   Genes: WP_093387024.1 or (WP_008449912.1 and WP_093387024.1)

61. Acyl-phosphate:glycerol-3-phosphate acyltransferase (C18:0)
   Glycerol 3-phosphate + Octadecanoyl-phosphate (n-C18:0) => 1-octadecanoyl-sn-glycerol 3-phosphate + H+ + Phosphate  (cytosol)
   Genes: WP_093382856.1

62. 1-octadecanoyl-sn-glycerol 3-phosphate O-acyltransferase (n-C18:0), EC 2.3.1.51
   1-octadecanoyl-sn-glycerol 3-phosphate + Octadecanoyl-ACP (n-C18:0ACP) => Acyl carrier protein + 1,2-dioctadecanoyl-sn-glycerol 3-phosphate  (cytosol)
   Genes: WP_093382708.1

63. CDP-diacylglycerol synthetase (n-C18:0), EC 2.7.7.41
   CTP + H+ + 1,2-dioctadecanoyl-sn-glycerol 3-phosphate => CDP-1,2-dioctadecanoylglycerol + Diphosphate  (cytosol)
   Genes: WP_093383658.1

64. Phosphatidylglycerol synthase (n-C18:0), EC 2.7.8.5
   CDP-1,2-dioctadecanoylglycerol + Glycerol 3-phosphate => CMP + H+ + Phosphatidylglycerophosphate (dioctadecanoyl, n-C18:0)  (cytosol)
   Genes: WP_093386980.1

65. Phosphatidylserine syntase (n-C18:0), EC 2.7.8.8
   CDP-1,2-dioctadecanoylglycerol + L-Serine => CMP + H+ + Phosphatidylserine (dioctadecanoyl, n-C18:0)  (cytosol)
   Genes: WP_093389537.1 or WP_093391251.1

66. Phosphatidylserine decarboxylase (n-C18:0), EC 4.1.1.65
   H+ + Phosphatidylserine (dioctadecanoyl, n-C18:0) => CO2 + Phosphatidylethanolamine (dioctadecanoyl, n-C18:0)  (cytosol)
   Genes: WP_093389834.1

67. Phosphatidate phosphatase (n-C18:0)
   H2O + 1,2-dioctadecanoyl-sn-glycerol 3-phosphate => 1,2-Diacyl-sn-glycerol (dioctadecanoyl, n-C18:0) + Phosphate  (cytosol)

68. Diacylglycerol kinase (n-C18:0)
   1,2-Diacyl-sn-glycerol (dioctadecanoyl, n-C18:0) + ATP => ADP + H+ + 1,2-dioctadecanoyl-sn-glycerol 3-phosphate  (cytosol)
   Genes: WP_093384702.1

69. Acylphosphatase (C18:0)
   H2O + Octadecanoyl-phosphate (n-C18:0) => 2 H+ + Octadecanoate (n-C18:0) + Phosphate  (cytosol)
   Genes: WP_093387301.1

70. 2-acyl-glycerophospho-ethanolamine acyltransferase (n-C18:0), EC 2.3.1.40
   2-Acyl-sn-glycero-3-phosphoethanolamine (n-C18:0) + ATP + Octadecanoate (n-C18:0) => AMP + Phosphatidylethanolamine (dioctadecanoyl, n-C18:0) + Diphosphate  (cytosol)
   Genes: WP_093387968.1

71. 2-acyl-glycerophospho-glycerol acyltransferase (n-C18:0)
   2-Acyl-sn-glycero-3-phosphoglycerol (n-C18:0) + ATP + Octadecanoate (n-C18:0) => AMP + Phosphatidylglycerol (dioctadecanoyl, n-C18:0) + Diphosphate  (cytosol)
   Genes: WP_093387968.1

72. Acyl-(acyl carrier protein):phosphate acyltransferase (C18:1)
   H+ + Cis-octadec-11-enoyl-[acyl-carrier protein] (n-C18:1) + Phosphate => Acyl carrier protein + Octadecanoyl-phosphate (n-C18:1)  (cytosol)
   Genes: WP_093387024.1 or (WP_008449912.1 and WP_093387024.1)

73. Acyl-phosphate:glycerol-3-phosphate acyltransferase (C18:1)
   Glycerol 3-phosphate + Octadecanoyl-phosphate (n-C18:1) => 1-octadec-11-enoyl-sn-glycerol 3-phosphate + H+ + Phosphate  (cytosol)
   Genes: WP_093382856.1

74. 1-octadec-7-enoyl-sn-glycerol 3-phosphate O-acyltransferase (n-C18:1), EC 2.3.1.51
   1-octadec-11-enoyl-sn-glycerol 3-phosphate + Cis-octadec-11-enoyl-[acyl-carrier protein] (n-C18:1) => Acyl carrier protein + 1,2-dioctadec-11-enoyl-sn-glycerol 3-phosphate  (cytosol)
   Genes: WP_093382708.1

75. CDP-diacylglycerol synthetase (n-C18:1), EC 2.7.7.41
   CTP + H+ + 1,2-dioctadec-11-enoyl-sn-glycerol 3-phosphate => CDP-1,2-dioctadec-11-enoylglycerol + Diphosphate  (cytosol)
   Genes: WP_093383658.1

76. Phosphatidylglycerol synthase (n-C18:1), EC 2.7.8.5
   CDP-1,2-dioctadec-11-enoylglycerol + Glycerol 3-phosphate => CMP + H+ + Phosphatidylglycerophosphate (dioctadec-11-enoyl, n-C18:1)  (cytosol)
   Genes: WP_093386980.1

77. Phosphatidylserine syntase (n-C18:1), EC 2.7.8.8
   CDP-1,2-dioctadec-11-enoylglycerol + L-Serine => CMP + H+ + Phosphatidylserine (dioctadec-11-enoyl, n-C18:1)  (cytosol)
   Genes: WP_093389537.1 or WP_093391251.1

78. Phosphatidylserine decarboxylase (n-C18:1), EC 4.1.1.65
   H+ + Phosphatidylserine (dioctadec-11-enoyl, n-C18:1) => CO2 + Phosphatidylethanolamine (dioctadec-11-enoyl, n-C18:1)  (cytosol)
   Genes: WP_093389834.1

79. Phosphatidate phosphatase (n-C18:1)
   H2O + 1,2-dioctadec-11-enoyl-sn-glycerol 3-phosphate => 1,2-Diacyl-sn-glycerol (dioctadec-11-enoyl, n-C18:1) + Phosphate  (cytosol)

80. Diacylglycerol kinase (n-C18:1)
   1,2-Diacyl-sn-glycerol (dioctadec-11-enoyl, n-C18:1) + ATP => ADP + H+ + 1,2-dioctadec-11-enoyl-sn-glycerol 3-phosphate  (cytosol)
   Genes: WP_093384702.1

81. Acylphosphatase (C18:1)
   H2O + Octadecanoyl-phosphate (n-C18:1) => 2 H+ + Octadecenoate (n-C18:1) + Phosphate  (cytosol)
   Genes: WP_093387301.1

82. 2-acyl-glycerophospho-ethanolamine acyltransferase (n-C18:1)
   2-Acyl-sn-glycero-3-phosphoethanolamine (n-C18:1) + ATP + Octadecenoate (n-C18:1) => AMP + Phosphatidylethanolamine (dioctadec-11-enoyl, n-C18:1) + Diphosphate  (cytosol)
   Genes: WP_093387968.1

83. 2-acyl-glycerophospho-glycerol acyltransferase (n-C18:1)
   2-Acyl-sn-glycero-3-phosphoglycerol (n-C18:1) + ATP + Octadecenoate (n-C18:1) => AMP + Phosphatidylglycerol (dioctadec-11-enoyl, n-C18:1) + Diphosphate  (cytosol)
   Genes: WP_093387968.1

84. Diacylglycerol kinase (n-C16:1)
   1,2-Diacyl-sn-glycerol (dihexadec-9-enoyl, n-C16:1) + ATP => ADP + H+ + 1,2-dihexadec-9-enoyl-sn-glycerol 3-phosphate  (cytosol)
   Genes: WP_093384702.1

85. Glycerophosphodiester phosphodiesterase (Glycerophosphoglycerol), EC 3.1.4.46
   Glycerophosphoglycerol + H2O => Glycerol + Glycerol 3-phosphate + H+  (cytosol)
   Genes: WP_093385968.1

86. Glycerol-3-phosphate dehydrogenase (NAD), EC 1.1.1.94
   Glycerol 3-phosphate + NAD+ <=> Dihydroxyacetone phosphate + H+ + NADH  (cytosol)
   Genes: WP_093385383.1 or WP_093387193.1

87. Glycerol-3-phosphate dehydrogenase (NADP), EC 1.1.1.94
   Dihydroxyacetone phosphate + H+ + NADPH => Glycerol 3-phosphate + NADP+  (cytosol)
   Genes: WP_093385383.1

88. Glycerol 3 phosphate dehydrogenase  menaquinone 7
   Glycerol 3-phosphate + Menaquinone 7 => Dihydroxyacetone phosphate + Menaquinol 7  (cytosol)
   Genes: WP_093387193.1

89. Lysophospholipase L2 (2-acylglycerophosphotidate, n-C12:0), EC 3.1.1.5
   2-dodecanoyl-sn-glycerol 3-phosphate + H2O => Dodecanoate (n-C12:0) + Glycerol 3-phosphate + 2 H+  (cytosol)

90. Lysophospholipase L2 (2-acylglycerophosphotidate, n-C14:0), EC 3.1.1.5
   2-tetradecanoyl-sn-glycerol 3-phosphate + H2O => Glycerol 3-phosphate + 2 H+ + Tetradecanoate (n-C14:0)  (cytosol)

91. Lysophospholipase L2 (2-acylglycerophosphotidate, n-C14:1), EC 3.1.1.5
   2-tetradec-7-enoyl-sn-glycerol 3-phosphate + H2O => Glycerol 3-phosphate + 2 H+ + Tetradecenoate (n-C14:1)  (cytosol)

92. Lysophospholipase L2 (2-acylglycerophosphotidate, n-C16:0), EC 3.1.1.5
   2-hexadecanoyl-sn-glycerol 3-phosphate + H2O => Glycerol 3-phosphate + 2 H+ + Hexadecanoate (n-C16:0)  (cytosol)

93. Lysophospholipase L2 (2-acylglycerophosphotidate, n-C16:1)
   2-hexadec-9-enoyl-sn-glycerol 3-phosphate + H2O => Glycerol 3-phosphate + 2 H+ + Hexadecenoate (n-C16:1)  (cytosol)

94. Lysophospholipase L2 (2-acylglycerophosphotidate, n-C18:0), EC 3.1.1.5
   2-octadecanoyl-sn-glycerol 3-phosphate + H2O => Glycerol 3-phosphate + 2 H+ + Octadecanoate (n-C18:0)  (cytosol)

95. Lysophospholipase L2 (2-acylglycerophosphotidate, n-C18:1)
   2-octadec-11-enoyl-sn-glycerol 3-phosphate + H2O => Glycerol 3-phosphate + 2 H+ + Octadecenoate (n-C18:1)  (cytosol)

96. Lysophospholipase L2 (2-acylglycerophosphoethanolamine, n-C16:0), EC 3.1.1.5
   2-Acyl-sn-glycero-3-phosphoethanolamine (n-C16:0) + H2O => Sn-Glycero-3-phosphoethanolamine + H+ + Hexadecanoate (n-C16:0)  (cytosol)
   Genes: WP_093389867.1

97. Glycerophosphodiester phosphodiesterase (Glycerophosphoethanolamine), EC 3.1.4.46
   Sn-Glycero-3-phosphoethanolamine + H2O => Ethanolamine + Glycerol 3-phosphate + H+  (cytosol)
   Genes: WP_093385968.1 or WP_093387761.1

98. Lysophospholipase L2 (2-acylglycerophosphoethanolamine, n-C18:0), EC 3.1.1.5
   2-Acyl-sn-glycero-3-phosphoethanolamine (n-C18:0) + H2O => Sn-Glycero-3-phosphoethanolamine + H+ + Octadecanoate (n-C18:0)  (cytosol)
   Genes: WP_093389867.1

99. Phosphatidylglycerol phosphate phosphatase (periplasm, n-C14:0), EC 3.1.3.27
   H2O + Phosphatidylglycerophosphate (didodecanoyl, n-C12:0) => Phosphatidylglycerol (didodecanoyl, n-C12:0) + Phosphate  (periplasm)

100. Phospholipase A1 (phosphatidylglycerol, n-C12:0) (periplasm)
   H2O + Phosphatidylglycerol (didodecanoyl, n-C12:0) => 2-Acyl-sn-glycero-3-phosphoglycerol (n-C12:0) + Dodecanoate (n-C12:0) + H+  (periplasm)
   Genes: WP_093388957.1

101. Phospholipase A2 (phosphatidylglycerol, n-C12:0) (periplasm)
   H2O + Phosphatidylglycerol (didodecanoyl, n-C12:0) => 1-Acyl-sn-glycero-3-phosphoglycerol (n-C12:0) + Dodecanoate (n-C12:0) + H+  (periplasm)
   Genes: WP_093388957.1

102. Lysophospholipase L1 (2-acylglycerophosphoglycerol, n-C12:0) (periplasm)
   1-Acyl-sn-glycero-3-phosphoglycerol (n-C12:0) + H2O => Dodecanoate (n-C12:0) + Glycerophosphoglycerol + H+  (periplasm)
   Genes: WP_093390318.1

103. Phosphatidylglycerol phosphate phosphatase (periplasm, n-C14:0)
   H2O + Phosphatidylglycerophosphate (ditetradecanoyl, n-C14:0) => Phosphatidylglycerol (ditetradecanoyl, n-C14:0) + Phosphate  (periplasm)

104. Phospholipase A1 (phosphatidylglycerol, n-C14:0) (periplasm)
   H2O + Phosphatidylglycerol (ditetradecanoyl, n-C14:0) => 2-Acyl-sn-glycero-3-phosphoglycerol (n-C14:0) + H+ + Tetradecanoate (n-C14:0)  (periplasm)
   Genes: WP_093388957.1

105. Phospholipase A2 (phosphatidylglycerol, n-C14:0) (periplasm)
   H2O + Phosphatidylglycerol (ditetradecanoyl, n-C14:0) => 1-Acyl-sn-glycero-3-phosphoglycerol (n-C14:0) + H+ + Tetradecanoate (n-C14:0)  (periplasm)
   Genes: WP_093388957.1

106. Lysophospholipase L1 (2-acylglycerophosphoglycerol, n-C14:0) (periplasm)
   1-Acyl-sn-glycero-3-phosphoglycerol (n-C14:0) + H2O => Glycerophosphoglycerol + H+ + Tetradecanoate (n-C14:0)  (periplasm)
   Genes: WP_093390318.1

107. Phosphatidylglycerol phosphate phosphatase (periplasm, n-C14:1)
   H2O + Phosphatidylglycerophosphate (ditetradec-7-enoyl, n-C14:1) => Phosphatidylglycerol (ditetradec-7-enoyl, n-C14:1) + Phosphate  (periplasm)

108. Phospholipase A1 (phosphatidylglycerol, n-C14:1) (periplasm)
   H2O + Phosphatidylglycerol (ditetradec-7-enoyl, n-C14:1) => 2-Acyl-sn-glycero-3-phosphoglycerol (n-C14:1) + H+ + Tetradecenoate (n-C14:1)  (periplasm)
   Genes: WP_093388957.1

109. Phospholipase A2 (phosphatidylglycerol, n-C14:1) (periplasm)
   H2O + Phosphatidylglycerol (ditetradec-7-enoyl, n-C14:1) => 1-Acyl-sn-glycero-3-phosphoglycerol (n-C14:1) + H+ + Tetradecenoate (n-C14:1)  (periplasm)
   Genes: WP_093388957.1

110. Lysophospholipase L1 (2-acylglycerophosphoglycerol, n-C14:1) (periplasm)
   1-Acyl-sn-glycero-3-phosphoglycerol (n-C14:1) + H2O => Glycerophosphoglycerol + H+ + Tetradecenoate (n-C14:1)  (periplasm)
   Genes: WP_093390318.1

111. Phosphatidylglycerol phosphate phosphatase (periplasm, n-C16:0), EC 3.1.3.27
   H2O + Phosphatidylglycerophosphate (dihexadecanoyl, n-C16:0) => Phosphatidylglycerol (dihexadecanoyl, n-C16:0) + Phosphate  (periplasm)

112. Phospholipase A1 (phosphatidylglycerol, n-C16:0) (periplasm)
   H2O + Phosphatidylglycerol (dihexadecanoyl, n-C16:0) => 2-Acyl-sn-glycero-3-phosphoglycerol (n-C16:0) + H+ + Hexadecanoate (n-C16:0)  (periplasm)
   Genes: WP_093388957.1

113. Phospholipase A2 (phosphatidylglycerol, n-C16:0) (periplasm)
   H2O + Phosphatidylglycerol (dihexadecanoyl, n-C16:0) => 1-Acyl-sn-glycero-3-phosphoglycerol (n-C16:0) + H+ + Hexadecanoate (n-C16:0)  (periplasm)
   Genes: WP_093388957.1

114. Lysophospholipase L1 (2-acylglycerophosphoglycerol, n-C16:0) (periplasm)
   1-Acyl-sn-glycero-3-phosphoglycerol (n-C16:0) + H2O => Glycerophosphoglycerol + H+ + Hexadecanoate (n-C16:0)  (periplasm)
   Genes: WP_093390318.1

115. Phosphatidylglycerol phosphate phosphatase (periplasm, n-C16:1), EC 3.1.3.27
   H2O + Phosphatidylglycerophosphate (dihexadec-9-enoyl, n-C16:1) => Phosphatidylglycerol (dihexadec-9-enoyl, n-C16:1) + Phosphate  (periplasm)

116. Phospholipase A1 (phosphatidylglycerol, n-C16:1) (periplasm)
   H2O + Phosphatidylglycerol (dihexadec-9-enoyl, n-C16:1) => 2-Acyl-sn-glycero-3-phosphoglycerol (n-C16:1) + H+ + Hexadecenoate (n-C16:1)  (periplasm)
   Genes: WP_093388957.1

117. Phospholipase A2 (phosphatidylglycerol, n-C16:1) (periplasm)
   H2O + Phosphatidylglycerol (dihexadec-9-enoyl, n-C16:1) => 1-Acyl-sn-glycero-3-phosphoglycerol (n-C16:1) + H+ + Hexadecenoate (n-C16:1)  (periplasm)
   Genes: WP_093388957.1

118. Lysophospholipase L1 (2-acylglycerophosphoglycerol, n-C16:1) (periplasm)
   1-Acyl-sn-glycero-3-phosphoglycerol (n-C16:1) + H2O => Glycerophosphoglycerol + H+ + Hexadecenoate (n-C16:1)  (periplasm)
   Genes: WP_093390318.1

119. Phosphatidylglycerol phosphate phosphatase (periplasm, n-C18:0), EC 3.1.3.27
   H2O + Phosphatidylglycerophosphate (dioctadecanoyl, n-C18:0) => Phosphatidylglycerol (dioctadecanoyl, n-C18:0) + Phosphate  (periplasm)

120. Phospholipase A1 (phosphatidylglycerol, n-C18:0) (periplasm)
   H2O + Phosphatidylglycerol (dioctadecanoyl, n-C18:0) => 2-Acyl-sn-glycero-3-phosphoglycerol (n-C18:0) + H+ + Octadecanoate (n-C18:0)  (periplasm)
   Genes: WP_093388957.1

121. Phospholipase A2 (phosphatidylglycerol, n-C18:0) (periplasm)
   H2O + Phosphatidylglycerol (dioctadecanoyl, n-C18:0) => 1-Acyl-sn-glycero-3-phosphoglycerol (n-C18:0) + H+ + Octadecanoate (n-C18:0)  (periplasm)
   Genes: WP_093388957.1

122. Lysophospholipase L1 (2-acylglycerophosphoglycerol, n-C18:0) (periplasm)
   1-Acyl-sn-glycero-3-phosphoglycerol (n-C18:0) + H2O => Glycerophosphoglycerol + H+ + Octadecanoate (n-C18:0)  (periplasm)
   Genes: WP_093390318.1

123. Phosphatidylglycerol phosphate phosphatase (periplasm, n-C18:1), EC 3.1.3.27
   H2O + Phosphatidylglycerophosphate (dioctadec-11-enoyl, n-C18:1) => Phosphatidylglycerol (dioctadec-11-enoyl, n-C18:1) + Phosphate  (periplasm)

124. Phospholipase A1 (phosphatidylglycerol, n-C18:1) (periplasm)
   H2O + Phosphatidylglycerol (dioctadec-11-enoyl, n-C18:1) => 2-Acyl-sn-glycero-3-phosphoglycerol (n-C18:1) + H+ + Octadecenoate (n-C18:1)  (periplasm)
   Genes: WP_093388957.1

125. Phospholipase A2 (phosphatidylglycerol, n-C18:1) (periplasm)
   H2O + Phosphatidylglycerol (dioctadec-11-enoyl, n-C18:1) => 1-Acyl-sn-glycero-3-phosphoglycerol (n-C18:1) + H+ + Octadecenoate (n-C18:1)  (periplasm)
   Genes: WP_093388957.1

126. Lysophospholipase L1 (2-acylglycerophosphoglycerol, n-C18:1) (periplasm)
   1-Acyl-sn-glycero-3-phosphoglycerol (n-C18:1) + H2O => Glycerophosphoglycerol + H+ + Octadecenoate (n-C18:1)  (periplasm)
   Genes: WP_093390318.1

127. Phospholipase A1 (phosphatidate, n-C12:0) (periplasm), EC 3.1.1.32
   H2O + 1,2-didodecanoyl-sn-glycerol 3-phosphate => 2-dodecanoyl-sn-glycerol 3-phosphate + Dodecanoate (n-C12:0)  (periplasm)
   Genes: WP_093388957.1

128. Phospholipase A1 (phosphatidate, n-C14:0) (periplasm), EC 3.1.1.32
   H2O + 1,2-ditetradecanoyl-sn-glycerol 3-phosphate => 2-tetradecanoyl-sn-glycerol 3-phosphate + Tetradecanoate (n-C14:0)  (periplasm)
   Genes: WP_093388957.1

129. Phospholipase A1 (phosphatidate, n-C14:1) (periplasm), EC 3.1.1.32
   H2O + 1,2-ditetradec-7-enoyl-sn-glycerol 3-phosphate => 2-tetradec-7-enoyl-sn-glycerol 3-phosphate + Tetradecenoate (n-C14:1)  (periplasm)
   Genes: WP_093388957.1

130. Phospholipase A1 (phosphatidate, n-C16:0) (periplasm), EC 3.1.1.32
   H2O + 1,2-dihexadecanoyl-sn-glycerol 3-phosphate => 2-hexadecanoyl-sn-glycerol 3-phosphate + Hexadecanoate (n-C16:0)  (periplasm)
   Genes: WP_093388957.1

131. Phospholipase A1 (phosphatidate, n-C16:1) (periplasm)
   H2O + 1,2-dihexadec-9-enoyl-sn-glycerol 3-phosphate => 2-hexadec-9-enoyl-sn-glycerol 3-phosphate + Hexadecenoate (n-C16:1)  (periplasm)
   Genes: WP_093388957.1

132. Phospholipase A1 (phosphatidate, n-C18:0) (periplasm), EC 3.1.1.32
   H2O + 1,2-dioctadecanoyl-sn-glycerol 3-phosphate => 2-octadecanoyl-sn-glycerol 3-phosphate + Octadecanoate (n-C18:0)  (periplasm)
   Genes: WP_093388957.1

133. Phospholipase A1 (phosphatidate, n-C18:1) (periplasm)
   H2O + 1,2-dioctadec-11-enoyl-sn-glycerol 3-phosphate => 2-octadec-11-enoyl-sn-glycerol 3-phosphate + Octadecenoate (n-C18:1)  (periplasm)
   Genes: WP_093388957.1

134. Phospholipase A1 (phosphatidylethanolamine, n-C12:0) (periplasm)
   H2O + Phosphatidylethanolamine (didodecanoyl, n-C12:0) => 2-Acyl-sn-glycero-3-phosphoethanolamine (n-C12:0) + Dodecanoate (n-C12:0) + H+  (periplasm)
   Genes: WP_093388957.1

135. Phospholipase A1 (phosphatidylethanolamine, n-C14:0) (periplasm)
   H2O + Phosphatidylethanolamine (ditetradecanoyl, n-C14:0) => 2-Acyl-sn-glycero-3-phosphoethanolamine (n-C14:0) + H+ + Tetradecanoate (n-C14:0)  (periplasm)
   Genes: WP_093388957.1

136. Phospholipase A1 (phosphatidylethanolamine, n-C14:1) (periplasm)
   H2O + Phosphatidylethanolamine (ditetradec-7-enoyl, n-C14:1) => 2-Acyl-sn-glycero-3-phosphoethanolamine (n-C14:1) + H+ + Tetradecenoate (n-C14:1)  (periplasm)
   Genes: WP_093388957.1

137. Phospholipase A1 (phosphatidylethanolamine, n-C16:0) (periplasm), EC 3.1.1.32
   H2O + Phosphatidylethanolamine (dihexadecanoyl, n-C16:0) => 2-Acyl-sn-glycero-3-phosphoethanolamine (n-C16:0) + H+ + Hexadecanoate (n-C16:0)  (periplasm)
   Genes: WP_093388957.1

138. Phospholipase A1 (phosphatidylethanolamine, n-C16:1) (periplasm)
   H2O + Phosphatidylethanolamine (dihexadec-9enoyl, n-C16:1) => 2-Acyl-sn-glycero-3-phosphoethanolamine (n-C16:1) + H+ + Hexadecenoate (n-C16:1)  (periplasm)
   Genes: WP_093388957.1

139. Phospholipase A1 (phosphatidylethanolamine, n-C18:0) (periplasm), EC 3.1.1.32
   H2O + Phosphatidylethanolamine (dioctadecanoyl, n-C18:0) => 2-Acyl-sn-glycero-3-phosphoethanolamine (n-C18:0) + H+ + Octadecanoate (n-C18:0)  (periplasm)
   Genes: WP_093388957.1

140. Phospholipase A1 (phosphatidylethanolamine, n-C18:1) (periplasm)
   H2O + Phosphatidylethanolamine (dioctadec-11-enoyl, n-C18:1) => 2-Acyl-sn-glycero-3-phosphoethanolamine (n-C18:1) + H+ + Octadecenoate (n-C18:1)  (periplasm)
   Genes: WP_093388957.1

141. Phospholipase A2 (phosphatidate, n-C12:0) (periplasm), EC 3.1.1.4
   H2O + 1,2-didodecanoyl-sn-glycerol 3-phosphate => 1-dodecanoyl-sn-glycerol 3-phosphate + Dodecanoate (n-C12:0) + H+  (periplasm)
   Genes: WP_093388957.1

142. Lysophospholipase L1 (2-acylglycerophosphotidate, n-C12:0) (periplasm), EC 3.1.1.5
   1-dodecanoyl-sn-glycerol 3-phosphate + H2O => Dodecanoate (n-C12:0) + Glycerol 3-phosphate + H+  (periplasm)
   Genes: WP_093390318.1

143. Phospholipase A2 (phosphatidate, n-C14:0) (periplasm), EC 3.1.1.4
   H2O + 1,2-ditetradecanoyl-sn-glycerol 3-phosphate => 1-tetradecanoyl-sn-glycerol 3-phosphate + H+ + Tetradecanoate (n-C14:0)  (periplasm)
   Genes: WP_093388957.1

144. Lysophospholipase L1 (2-acylglycerophosphotidate, n-C14:0) (periplasm), EC 3.1.1.5
   1-tetradecanoyl-sn-glycerol 3-phosphate + H2O => Glycerol 3-phosphate + H+ + Tetradecanoate (n-C14:0)  (periplasm)
   Genes: WP_093390318.1

145. Phospholipase A2 (phosphatidate, n-C14:1) (periplasm), EC 3.1.1.4
   H2O + 1,2-ditetradec-7-enoyl-sn-glycerol 3-phosphate => 1-tetradec-7-enoyl-sn-glycerol 3-phosphate + H+ + Tetradecenoate (n-C14:1)  (periplasm)
   Genes: WP_093388957.1

146. Lysophospholipase L1 (2-acylglycerophosphotidate, n-C14:1) (periplasm), EC 3.1.1.5
   1-tetradec-7-enoyl-sn-glycerol 3-phosphate + H2O => Glycerol 3-phosphate + H+ + Tetradecenoate (n-C14:1)  (periplasm)
   Genes: WP_093390318.1

147. Phospholipase A2 (phosphatidate, n-C16:0) (periplasm), EC 3.1.1.4
   H2O + 1,2-dihexadecanoyl-sn-glycerol 3-phosphate => 1-hexadecanoyl-sn-glycerol 3-phosphate + H+ + Hexadecanoate (n-C16:0)  (periplasm)
   Genes: WP_093388957.1

148. Lysophospholipase L1 (2-acylglycerophosphotidate, n-C16:0) (periplasm), EC 3.1.1.5
   1-hexadecanoyl-sn-glycerol 3-phosphate + H2O => Glycerol 3-phosphate + H+ + Hexadecanoate (n-C16:0)  (periplasm)
   Genes: WP_093390318.1

149. Phospholipase A2 (phosphatidate, n-C16:1) (periplasm)
   H2O + 1,2-dihexadec-9-enoyl-sn-glycerol 3-phosphate => 1-hexadec-9-enoyl-sn-glycerol 3-phosphate + H+ + Hexadecenoate (n-C16:1)  (periplasm)
   Genes: WP_093388957.1

150. Lysophospholipase L1 (2-acylglycerophosphotidate, n-C16:1) (periplasm)
   1-hexadec-9-enoyl-sn-glycerol 3-phosphate + H2O => Glycerol 3-phosphate + H+ + Hexadecenoate (n-C16:1)  (periplasm)
   Genes: WP_093390318.1

151. Phospholipase A2 (phosphatidate, n-C18:0) (periplasm), EC 3.1.1.4
   H2O + 1,2-dioctadecanoyl-sn-glycerol 3-phosphate => 1-octadecanoyl-sn-glycerol 3-phosphate + H+ + Octadecanoate (n-C18:0)  (periplasm)
   Genes: WP_093388957.1

152. Lysophospholipase L1 (2-acylglycerophosphotidate, n-C18:0) (periplasm), EC 3.1.1.5
   1-octadecanoyl-sn-glycerol 3-phosphate + H2O => Glycerol 3-phosphate + H+ + Octadecanoate (n-C18:0)  (periplasm)
   Genes: WP_093390318.1

153. Phospholipase A2 (phosphatidate, n-C18:1) (periplasm)
   H2O + 1,2-dioctadec-11-enoyl-sn-glycerol 3-phosphate => 1-octadec-11-enoyl-sn-glycerol 3-phosphate + H+ + Octadecenoate (n-C18:1)  (periplasm)
   Genes: WP_093388957.1

154. Lysophospholipase L1 (2-acylglycerophosphotidate, n-C18:1) (periplasm)
   1-octadec-11-enoyl-sn-glycerol 3-phosphate + H2O => Glycerol 3-phosphate + H+ + Octadecenoate (n-C18:1)  (periplasm)
   Genes: WP_093390318.1

155. Phospholipase A2 (phosphatidylethanolamine, n-C12:0) (periplasm)
   H2O + Phosphatidylethanolamine (didodecanoyl, n-C12:0) => 1-Acyl-sn-glycero-3-phosphoethanolamine (n-C12:0) + Dodecanoate (n-C12:0) + H+  (periplasm)
   Genes: WP_093388957.1

156. Lysophospholipase L1 (2-acylglycerophosphoethanolamine, n-C12:0) (periplasm)
   1-Acyl-sn-glycero-3-phosphoethanolamine (n-C12:0) + H2O => Dodecanoate (n-C12:0) + Sn-Glycero-3-phosphoethanolamine + H+  (periplasm)
   Genes: WP_093390318.1

157. Phospholipase A2 (phosphatidylethanolamine, n-C14:0) (periplasm)
   H2O + Phosphatidylethanolamine (ditetradecanoyl, n-C14:0) => 1-Acyl-sn-glycero-3-phosphoethanolamine (n-C14:0) + H+ + Tetradecanoate (n-C14:0)  (periplasm)
   Genes: WP_093388957.1

158. Lysophospholipase L1 (2-acylglycerophosphoethanolamine, n-C14:0) (periplasm)
   1-Acyl-sn-glycero-3-phosphoethanolamine (n-C14:0) + H2O => Sn-Glycero-3-phosphoethanolamine + H+ + Tetradecanoate (n-C14:0)  (periplasm)
   Genes: WP_093390318.1

159. Phospholipase A2 (phosphatidylethanolamine, n-C14:1) (periplasm)
   H2O + Phosphatidylethanolamine (ditetradec-7-enoyl, n-C14:1) => 1-Acyl-sn-glycero-3-phosphoethanolamine (n-C14:1) + H+ + Tetradecenoate (n-C14:1)  (periplasm)
   Genes: WP_093388957.1

160. Lysophospholipase L1 (2-acylglycerophosphoethanolamine, n-C14:1) (periplasm)
   1-Acyl-sn-glycero-3-phosphoethanolamine (n-C14:1) + H2O => Sn-Glycero-3-phosphoethanolamine + H+ + Tetradecenoate (n-C14:1)  (periplasm)
   Genes: WP_093390318.1

161. Phospholipase A2 (phosphatidylethanolamine, n-C16:0) (periplasm)
   H2O + Phosphatidylethanolamine (dihexadecanoyl, n-C16:0) => 1-Acyl-sn-glycero-3-phosphoethanolamine (n-C16:0) + H+ + Hexadecanoate (n-C16:0)  (periplasm)
   Genes: WP_093388957.1

162. Lysophospholipase L1 (2-acylglycerophosphoethanolamine, n-C16:0) (periplasm)
   1-Acyl-sn-glycero-3-phosphoethanolamine (n-C16:0) + H2O => Sn-Glycero-3-phosphoethanolamine + H+ + Hexadecanoate (n-C16:0)  (periplasm)
   Genes: WP_093390318.1

163. Phospholipase A2 (phosphatidylethanolamine, n-C16:1) (periplasm)
   H2O + Phosphatidylethanolamine (dihexadec-9enoyl, n-C16:1) => 1-Acyl-sn-glycero-3-phosphoethanolamine (n-C16:1) + H+ + Hexadecenoate (n-C16:1)  (periplasm)
   Genes: WP_093388957.1

164. Lysophospholipase L1 (2-acylglycerophosphoethanolamine, n-C16:1) (periplasm)
   1-Acyl-sn-glycero-3-phosphoethanolamine (n-C16:1) + H2O => Sn-Glycero-3-phosphoethanolamine + H+ + Hexadecenoate (n-C16:1)  (periplasm)
   Genes: WP_093390318.1

165. Phospholipase A2 (phosphatidylethanolamine, n-C18:0) (periplasm)
   H2O + Phosphatidylethanolamine (dioctadecanoyl, n-C18:0) => 1-Acyl-sn-glycero-3-phosphoethanolamine (n-C18:0) + H+ + Octadecanoate (n-C18:0)  (periplasm)
   Genes: WP_093388957.1

166. Lysophospholipase L1 (2-acylglycerophosphoethanolamine, n-C18:0) (periplasm)
   1-Acyl-sn-glycero-3-phosphoethanolamine (n-C18:0) + H2O => Sn-Glycero-3-phosphoethanolamine + H+ + Octadecanoate (n-C18:0)  (periplasm)
   Genes: WP_093390318.1

167. Phospholipase A2 (phosphatidylethanolamine, n-C18:1) (periplasm)
   H2O + Phosphatidylethanolamine (dioctadec-11-enoyl, n-C18:1) => 1-Acyl-sn-glycero-3-phosphoethanolamine (n-C18:1) + H+ + Octadecenoate (n-C18:1)  (periplasm)
   Genes: WP_093388957.1

168. Lysophospholipase L1 (2-acylglycerophosphoethanolamine, n-C18:1) (periplasm)
   1-Acyl-sn-glycero-3-phosphoethanolamine (n-C18:1) + H2O => Sn-Glycero-3-phosphoethanolamine + H+ + Octadecenoate (n-C18:1)  (periplasm)
   Genes: WP_093390318.1

Subsystem: Glycerophospholipid metabolism